LPS Receptor Complex

Organism: Rattus norvegicus

Regulation
Lipopolysaccharide activates (+) LPS Receptor Complex
[Myeloid differentiation primary response protein MyD88:Toll/interleukin-1 receptor domain-containing adapter protein:TNF receptor-associated factor 6] activates (+) LPS Receptor Complex
LPS Receptor Complex activates (+) CHUK-IKBKB-IKBKG complex

Subunits
Monocyte differentiation antigen CD14 (Cd14, UniProt Q6GT04). Coreceptor for bacterial lipopolysaccharide. In concert with LBP, binds to monomeric lipopolysaccharide and delivers it to the LY96/TLR4 complex, thereby mediating the innate immune response to bacterial lipopolysaccharide (LPS). Acts via MyD88, TIRAP and TRAF6, leading to NF-kappa-B activation, cytokine secretion and the inflammatory response. Acts as a coreceptor for TLR2:TLR6 heterodimer in response to diacylated lipopeptides and for TLR2:TLR1 heterodimer in response to triacylated lipopeptides, these clusters trigger signaling from the cell surface and subsequently are targeted to the Golgi in a lipid-raft dependent pathway. Binds electronegative LDL (LDL(-)) and mediates the cytokine release induced by LDL(-) (By similarity).
Toll-like receptor 4 (Tlr4, UniProt Q9QX05). Cooperates with LY96 and CD14 to mediate the innate immune response to bacterial lipopolysaccharide (LPS). Acts via MYD88, TIRAP and TRAF6, leading to NF-kappa-B activation, cytokine secretion and the inflammatory response. Also involved in LPS-independent inflammatory responses triggered by free fatty acids, such as palmitate. In complex with TLR6, promotes sterile inflammation in monocytes/macrophages in response to oxidized low-density lipoprotein (oxLDL) or amyloid-beta 42. In this context, the initial signal is provided by oxLDL- or amyloid-beta 42-binding to CD36. This event induces the formation of a heterodimer of TLR4 and TLR6, which is rapidly internalized and triggers inflammatory response, leading to the NF-kappa-B-dependent production of CXCL1, CXCL2 and CCL9 cytokines, via MYD88 signaling pathway, and CCL5 cytokine, via TICAM1 signaling pathway, as well as IL1B secretion. Binds electronegative LDL (LDL(-)) and mediates the cytokine release induced by LDL(-) (By similarity).
MD2 (Ly96, UniProt Q56DL5)